Pathway: Protein export - Streptomyces coralus
KEGG pathway scoa03060
Organism: Streptomyces coralus (Prokaryotes > Bacteria > Actinomycetota > Streptomyces)
Genes are placed on KEGG's reference pathway by orthology. The organism may not use every step.
Class: Genetic Information Processing > Folding, sorting and degradation

[Genes]
secY (QU709_16455): preprotein translocase subunit SecY [K03076]
secE (QU709_16695): preprotein translocase subunit SecE [K03073]
secG (QU709_33315): preprotein translocase subunit SecG [K03075]
secD (QU709_36140): protein translocase subunit SecD [K03072]
secF (QU709_36145): protein translocase subunit SecF [K03074]
yajC (QU709_36135): preprotein translocase subunit YajC [K03210]
yidC (QU709_21035): membrane protein insertase YidC [K03217]
QU709_26750: YidC/Oxa1 family membrane protein insertase [K03217]
secA (QU709_25995): preprotein translocase subunit SecA [K03070; EC 7.4.2.8]
ffh (QU709_11320): signal recognition particle protein [K03106; EC 3.6.5.4]
ftsY (QU709_11350): signal recognition particle-docking protein FtsY [K03110]
QU709_32140: ArsA-related P-loop ATPase [K01551; EC 7.3.2.7, 7.3.-.-]
tatA (QU709_08740): Sec-independent protein translocase subunit TatA [K03116]
tatA (QU709_35410): Sec-independent protein translocase subunit TatA [K03116]
QU709_13830: sec-independent translocase [K03117]
tatC (QU709_35415): twin-arginine translocase subunit TatC [K03118]
lepB (QU709_11255): signal peptidase I [K03100; EC 3.4.21.89]
lepB (QU709_11260): signal peptidase I [K03100; EC 3.4.21.89]
lepB (QU709_11265): signal peptidase I [K03100; EC 3.4.21.89]
lepB (QU709_11270): signal peptidase I [K03100; EC 3.4.21.89]
lepB (QU709_25880): signal peptidase I [K03100; EC 3.4.21.89]
lspA (QU709_32415): signal peptidase II [K03101; EC 3.4.23.36]
